# Cytoskeleton organisation > microtubular network > Kinesin microtubule-based motor protein activities > motor protein (Kinesin-1)

Organism: Sorghum bicolor
Source: MapMan bin assignment (PLAZA 5.0)

Genes assigned to this bin (1):
- LOC110437176 (kinesin-like protein KIN-1)

Identifier: 20.1.3.1
Parent bin: Cytoskeleton organisation > microtubular network > Kinesin microtubule-based motor protein activities
